A KEGG organism pathway
Organism: Alicyclobacillus sp. SO9 (Prokaryotes > Bacteria > Bacilli > Alicyclobacillus)
Genes are placed on KEGG's reference pathway by orthology. The organism may not use every step.
Only part of this genome's gene assignments is listed here.

Reactions:
- dTDP-glucose => dTDP-4-oxo-6-deoxy-D-glucose. dTDP-glucose <=> dTDP-4-oxo-6-deoxy-D-glucose + H2O (R06513, EC 4.2.1.46). Catalysed by dTDP-glucose 4,6-dehydratase: rfbB (GI364_01390).

The pathway described above: Acarbose and validamycin biosynthesis - Alicyclobacillus sp. SO9
KEGG pathway alic00525
Class: Metabolism > Biosynthesis of other secondary metabolites
